Ribosome biogenesis in eukaryotes - Monoraphidium neglectum
KEGG pathway mng03008
Organism: Monoraphidium neglectum (Eukaryotes > Plants > Green algae > Chlorophyceae)
Derived from the reference map by orthology, which does not show that the pathway is active here.
Class: Genetic Information Processing > Translation

Genes
- MNEG_3515: Casein kinase II subunit beta [K03115]
- MNEG_12547: hypothetical protein [K14545]
- MNEG_14012: hypothetical protein [K14546]
- MNEG_7651: U3 small nucleolar RNA-associated protein 4 [K14548]
- MNEG_10379: U3 small nucleolar RNA-associated protein 15-like protein [K14549]
- MNEG_1148: Uncharacterized protein [K14550]
- MNEG_1357: WD repeat-containing protein 75 [K14552]
- MNEG_7463: WD repeat-containing protein 36 [K14554]
- MNEG_8585: hypothetical protein [K14555]
- MNEG_4018: hypothetical protein [K14556]
- MNEG_10171: hypothetical protein [K14557]
- MNEG_10658: hypothetical protein [K14558]
- MNEG_2908: hypothetical protein [K14559]
- MNEG_14625: hypothetical protein [K14560]
- MNEG_12901: Brix domain-containing protein [K14561]
- MNEG_14543: rRNA 2'-O-methyltransferase fibrillarin [K14563; EC 2.1.1.-]
- MNEG_5810: rRNA 2'-O-methyltransferase fibrillarin [K14563; EC 2.1.1.-]
- MNEG_12770: putative nucleolar protein NOP5-2 [K14565]
- MNEG_1179: ribonucleoprotein-associated protein [K12845]
- MNEG_13667: H/ACA ribonucleoprotein complex subunit 4 [K11131; EC 5.4.99.-]
- MNEG_14237: hypothetical protein [K11131; EC 5.4.99.-]
- MNEG_7065: H/ACA ribonucleoprotein complex subunit 2 [K11129]
- MNEG_7221: H/ACA ribonucleoprotein complex subunit 1 [K11128]
- MNEG_3705: H/ACA ribonucleoprotein complex subunit 3 [K11130]
- MNEG_10991: hypothetical protein [K14566]
- MNEG_14383: U3 small nucleolar RNA-associated protein 14 [K14567]
- MNEG_5650: putative ribosome biogeneis protein NEP1 [K14568; EC 2.1.1.260]
- MNEG_13063: putative Ribosome biogeneis protein BMS1 like protein [K14569]
- MNEG_10422: putative N-acetyltransferase 10 [K14521; EC 2.3.1.-]
- MNEG_11017: RNA 3'-terminal phosphate cyclase-likeprotein [K11108]
- MNEG_4255: Small RNA degrading nuclease 1 [K14570; EC 3.1.-.-]
- MNEG_12806: putative REX2, RNA exonuclease 2 [K13288; EC 3.1.-.-]
- MNEG_10969: hypothetical protein [K06943]
- MNEG_0464: hypothetical protein [K14537]
- MNEG_14931: Guanine nucleotide-binding protein-like 3 [K14538]
- MNEG_3544: putative AAA domain-containing protein [K14571]
- MNEG_1580: Midasin [K14572]
- MNEG_11598: RNA-binding protein 28 [K14573]
- MNEG_15860: putative RNA-binding protein [K14573]
- MNEG_3469: RNA-binding protein NOB1 [K11883]
- MNEG_12473: GTP-binding nuclear protein Ran-2 [K07936]
- MNEG_8066: GTP-binding nuclear protein Ran-A1 [K07936]
- MNEG_11930: translation initiation factor eIF-6 [K03264]
- MNEG_7042: putative Ribosome maturation protein SBDS [K14574]
- MNEG_15171: elongation factor EF-2 [K14536; EC 3.6.5.-]
- MNEG_2817: putative GTP binding protein [K14539; EC 3.6.1.-]
- MNEG_7308: putative adenylate kinase isoenzyme 6 [K18532; EC 2.7.4.3]
- MNEG_13871: RIO kinase 1 [K07178; EC 2.7.11.1]
- MNEG_16483: RIO kinase 2 [K07179; EC 2.7.11.1]
